Oxidative phosphorylation in Auraticoccus monumenti

Class: Energy metabolism. Proteins placed by automatic annotation (unreviewed entries).

Member: cytochrome-c oxidase (EC 7.1.1.9). Genes: SAMN04489747_3724 (A0A1G7DV03)
  4 Fe(II)-[cytochrome c] + O2 + 8 H(+)(in) = 4 Fe(III)-[cytochrome c] + 2 H2O + 4 H(+)(out) [RHEA:11436]
